Receptor: appb
Organism: Danio rerio

Ligands in cell-cell communication lists:
cntn3a.2: listed by ConnectomeDB2025; inferred from the human pair; PMID 31318883
cntn4: listed by ConnectomeDB2025; inferred from the human pair; PMID 25959733
mdga1: listed by ConnectomeDB2025; inferred from the human pair; PMID 35074912
ntn1a: listed by ConnectomeDB2025; inferred from the human pair; PMID 19148186, 22782894
slit2: listed by ConnectomeDB2025; inferred from the human pair; PMID 28785723
spon1a: listed by ConnectomeDB2025; inferred from the human pair; PMID 14983046
wnt3a: listed by ConnectomeDB2025; inferred from the human pair; PMID 34515635
wnt5a: listed by ConnectomeDB2025; inferred from the human pair; PMID 34515635